Chromatin organisation > post-translational histone modification > histone lysine methylation > class-I histone methyltransferase activities > PRC2 histone methylation complex > VRN/FIS/EMF core subcomplexes > component FIE
Solanum lycopersicum, MapMan bin assignment (PLAZA 5.0)

Identifier: 12.3.3.2.1.1.2
Parent bin: Chromatin organisation > post-translational histone modification > histone lysine methylation > class-I histone methyltransferase activities > PRC2 histone methylation complex > VRN/FIS/EMF core subcomplexes

Genes assigned to this bin (1):
- FIE (fertilization-independent endosperm protein)
